Pentose phosphate pathway in Edolisoma coerulescens

Class: Carbohydrate degradation. Proteins placed by automatic annotation (unreviewed entries).

Sub-pathway: D-glyceraldehyde 3-phosphate and beta-D-fructose 6-phosphate from D-ribose 5-phosphate and D-xylulose 5-phosphate (non-oxidative stage)
Step 2 of 3: transaldolase (EC 2.2.1.2). Genes: Taldo1 (EDOCOE_R02508, A0A7K9NQA3)
  D-sedoheptulose 7-phosphate + D-glyceraldehyde 3-phosphate = D-erythrose 4-phosphate + beta-D-fructose 6-phosphate [RHEA:17053]

Sub-pathway: D-ribulose 5-phosphate from D-glucose 6-phosphate (oxidative stage)
Step 2 of 3: 6-phosphogluconolactonase (EC 3.1.1.31); glucose-6-phosphate dehydrogenase (NADP(+)) (EC 1.1.1.49); glucose-6-phosphate dehydrogenase [NAD(P)(+)] (EC 1.1.1.363); glucose 1-dehydrogenase [NAD(P)(+)] (EC 1.1.1.47). Genes: H6pd (EDOCOE_R12063, A0A7K9NBP3)
  6-phospho-D-glucono-1,5-lactone + H2O = 6-phospho-D-gluconate + H(+) [RHEA:12556]
  D-glucose 6-phosphate + NADP(+) = 6-phospho-D-glucono-1,5-lactone + NADPH + H(+) [RHEA:15841]
  D-glucose 6-phosphate + NAD(+) = 6-phospho-D-glucono-1,5-lactone + NADH + H(+) [RHEA:38215]
  D-glucose 6-sulfate + NADP(+) = 6-sulfo-D-glucono-1,5-lactone + NADPH + H(+) [RHEA:62080]
  D-galactose 6-phosphate + NADP(+) = 6-phospho-D-galactono-1,5-lactone + NADPH + H(+) [RHEA:62072]
  D-glucose + NAD(+) = D-glucono-1,5-lactone + NADH + H(+) [RHEA:14293]
  D-glucosamine 6-phosphate + NADP(+) = 2-amino-2-deoxy-6-phospho-D-glucono-1,5-lactone + NADPH + 2 H(+) [RHEA:62088]
  D-glucose + NADP(+) = D-glucono-1,5-lactone + NADPH + H(+) [RHEA:14405]
  2-deoxy-D-glucose 6-phosphate + NAD(+) = 2-deoxy-6-phospho-D-glucono-1,5-lactone + NADH + H(+) [RHEA:62064]
  2-deoxy-D-glucose 6-phosphate + NADP(+) = 2-deoxy-6-phospho-D-glucono-1,5-lactone + NADPH + H(+) [RHEA:62068]
  D-galactose 6-phosphate + NAD(+) = 6-phospho-D-galactono-1,5-lactone + NADH + H(+) [RHEA:62076]

Not placed at a step:
Other members. Genes: Rpia (EDOCOE_R01273, A0A7K9NBV3)
